Protein sumoylation in Gossypium mustelinum

Class: Protein modification. Proteins placed by automatic annotation (unreviewed entries).

Other members. Genes: E1A91_D13G263200v1 (A0A5D2S667), E1A91_D13G263300v1 (A0A5D2S6S7), E1A91_D12G031600v1 (A0A5D2S969), E1A91_D02G257800v1 (A0A5D2W0B2), E1A91_D01G064600v1 (A0A5D2W3F1), E1A91_A13G254400v1 (A0A5D2WM95), E1A91_A12G044000v1 (A0A5D2WQC7), E1A91_A03G216200v1 (A0A5D2ZZP4), E1A91_A01G062200v1 (A0A5D3AF01)
